Organism: Rattus norvegicus (translated from human by orthology)
Evidence: text mining, prediction, high-throughput screens or automatic expansion of pathway diagrams; not curated as such by hand

Text-mined or predicted regulation:
Prkcb (Protein kinase C beta type) acts on [this gene product] [NetworKIN; PMID 17570479]
E2f4 regulates transcription of [this gene product] [HTRIdb, PAZAR, DoRothEA confidence D; PMID 17531812]
Transcription factors without a cited paper, each regulates transcription of [this gene product]: A0A8I5ZMQ8, A6KC47, Ets1, Tfap2c [PAZAR, DoRothEA confidence D]; A6KIC0, Elk1, Sp4, Tgif2 [ReMap, DoRothEA confidence D]; Egr1 [ENCODE-proximal, PAZAR, DoRothEA confidence D]; Sp1, Wt1 [RegNetwork, TRED, DoRothEA confidence D]; Sp2 [ENCODE-proximal, ReMap, DoRothEA confidence D]; Taf1, Tbp [ENCODE-proximal]

Target: Rpl10
Identifier: Q6PDV7
Protein name: Large ribosomal subunit protein uL16